Organism: Zoysia japonica ssp. nagirizaki
Source: MapMan bin assignment (PLAZA 5.0)

Subgroup 1 (3):
Zjn_sc00007.1.g00550.1.sm.mkhc, Zjn_sc00066.1.g00570.1.am.mkhc, Zjn_sc00116.1.g00550.1.am.mkhc

Subgroup 2 (3):
Zjn_sc00017.1.g01760.1.am.mkhc, Zjn_sc00056.1.g00400.1.am.mkhc, Zjn_sc00037.1.g02710.1.am.mkhc

Subgroup 3 (3):
Zjn_sc00015.1.g07240.1.sm.mkhc, Zjn_sc00023.1.g06170.1.am.mkhc, Zjn_sc00078.1.g02480.1.sm.mkhc

MapMan bin: Protein homeostasis > autophagy > phagophore expansion > ATG8-binding cargo receptor activities
Identifier: 19.3.3.1
Parent bin: Protein homeostasis > autophagy > phagophore expansion
Child terms with annotated genes: Protein homeostasis > autophagy > phagophore expansion > ATG8-binding cargo receptor activities > cargo receptor protein (ATI1/2) (3); Protein homeostasis > autophagy > phagophore expansion > ATG8-binding cargo receptor activities > cargo receptor protein (NBR1) (3); Protein homeostasis > autophagy > phagophore expansion > ATG8-binding cargo receptor activities > cargo receptor protein (PUX7/8/9/13) (3)
